Organism: Mus musculus (translated from human by orthology)

Regulation collected from pathway and interaction resources:
1. Casp3 (Caspase-3) inhibits (majority of sources) or activates [this gene product] [CA1, Cui2007, HPRD, SPIKE, Wang; PMID 10371215, 11175261, 10611228, 10672017]
2. [this gene product] activates [this gene product] [HINT, SPIKE; PMID 18722383, 23478064, 11943866, 18003655]
3. Eif3j1 (Eukaryotic translation initiation factor 3 subunit J-A) activates [this gene product] [CA1, Cui2007, DOMINO, SPIKE, Wang; PMID 11022043, 16932749]
4. Eif3j2 (Eukaryotic translation initiation factor 3 subunit J-B) activates [this gene product] [CA1, Cui2007, DOMINO, SPIKE, Wang; PMID 11022043, 16932749]
5. Cdk1 (Cyclin-dependent kinase 1) activates [this gene product] [PhosphoSite, SIGNOR, iPTMnet; PMID 29530922]
6. Csnk2a1 (Casein kinase II subunit alpha) activates [this gene product] [PhosphoSite, SIGNOR, iPTMnet; PMID 29530922]
7. Signalling regulators without a cited paper, each activates [this gene product]: Casp1, Casp2, Casp4, Casp6, Casp7, Casp8, Casp9 [Wang]
8. Ar (Androgen receptor) regulates transcription of [this gene product] [HTRIdb; PMID 20610535]
9. Binding partners, no direction known: Ace [CA1, Cui2007, Wang; PMID 10944120]; Card14 [CA1, Cui2007, Wang; PMID 9878069]; Crebbp [CA1, Cui2007, Wang; PMID 15059963]; Eif3a [Cui2007, HPRD, Wang; PMID 10611228]; Eif4a1 [BioGRID, Cui2007, DIP, DOMINO, HINT, HPRD, IntAct, Lit-BM-17, SPIKE, Wang; PMID 10611228, 23478064, 16932749, 16166382, 33961781, 35271311, 9372926, 17145710]; Eif4a2 [HPRD, SPIKE; PMID 11172724, 17145710, 17353931]; Pabpc1 [CA1, Cui2007, Wang; PMID 10944120, 9195926]; Skil [HPRD, SPIKE; PMID 15231748]

Target: Eif4g2
Identifier: F6TW20